Organism: Boechera stricta
Source: PlantRegMap
Method: promoter motif matches that lie in conserved elements or pass the FunTFBS conservation filter

Targets with a functional binding site (FunTFBS) (58):
Bostr.0124s0172, Bostr.0556s0197, Bostr.0556s0235, Bostr.0568s0045, Bostr.0568s0359, Bostr.0597s0041, Bostr.0597s0070, Bostr.0697s0151, Bostr.10040s0029, Bostr.10689s0092, Bostr.11793s0004, Bostr.12302s0141, Bostr.12863s0002, Bostr.13129s0446, Bostr.13671s0306, Bostr.13671s0313, Bostr.13671s0465, Bostr.14547s0016, Bostr.15774s0069, Bostr.16335s0057, Bostr.18351s0027, Bostr.18351s0437, Bostr.18473s0369, Bostr.19424s0200, Bostr.19424s0821,
Bostr.19424s0851, Bostr.20903s0009, Bostr.20903s0010, Bostr.21554s0018, Bostr.22157s0005, Bostr.23794s0018, Bostr.23794s0087, Bostr.23794s0500, Bostr.24513s0101, Bostr.25463s0354, Bostr.25542s0230, Bostr.2570s0258, Bostr.26675s0004, Bostr.26833s0491, Bostr.26833s0697, Bostr.27991s0196, Bostr.28243s0025, Bostr.28625s0320, Bostr.2902s0033, Bostr.2902s0118, Bostr.2902s0188, Bostr.29223s0112, Bostr.29246s0010, Bostr.29344s0006, Bostr.29505s0012,
Bostr.29827s0058, Bostr.29827s0127, Bostr.29827s0198, Bostr.30057s0024, Bostr.3640s0166, Bostr.7365s0062, Bostr.7867s0975, Bostr.7867s1330

Targets with a motif in a conserved element (743):
Bostr.13129s0363, Bostr.25219s0341, Bostr.7903s0094, Bostr.22252s0278, Bostr.20903s0053, Bostr.13129s0362, Bostr.10273s0479, Bostr.13129s0173, Bostr.0597s0133, Bostr.7867s0631, Bostr.20903s0065, Bostr.2570s0005, Bostr.23794s0203, Bostr.25219s0262, Bostr.7867s1484, Bostr.0556s0064, Bostr.7903s0005, Bostr.3148s0258, Bostr.13175s0033, Bostr.29223s0136, Bostr.18473s0151, Bostr.7867s0212, Bostr.13158s0263, Bostr.23794s0351, Bostr.25993s0510,
Bostr.23794s0597, Bostr.22252s0077, Bostr.7128s0457, Bostr.5325s0111, Bostr.19424s0493, Bostr.28625s0179, Bostr.19424s0053, Bostr.19424s0360, Bostr.2570s0244, Bostr.30275s0134, Bostr.26833s0180, Bostr.25219s0094, Bostr.26833s0143, Bostr.5022s0107, Bostr.19424s0739, Bostr.26833s0406, Bostr.25463s0247, Bostr.0556s0258, Bostr.2902s0046, Bostr.17584s0010, Bostr.23794s0557, Bostr.0597s0120, Bostr.5763s0067, Bostr.10689s0042, Bostr.29044s0055,
Bostr.0568s0168, Bostr.20903s0106, Bostr.10064s0046, Bostr.25993s0321, Bostr.13175s0055, Bostr.22252s0295, Bostr.30275s0406, Bostr.0556s0008, Bostr.3148s0124, Bostr.10040s0241, Bostr.13158s0353, Bostr.20055s0075, Bostr.25219s0299, Bostr.19424s0120, Bostr.25993s0366, Bostr.20129s0230, Bostr.0597s0176, Bostr.20129s0158, Bostr.7128s0217, Bostr.7867s1139, Bostr.29827s0221, Bostr.6251s0051, Bostr.11793s0023, Bostr.2570s0220, Bostr.13158s0196,
Bostr.0597s0075, Bostr.18473s0348, Bostr.19424s0740, Bostr.7867s0006, Bostr.20129s0452, Bostr.13129s0155, Bostr.4824s0069, Bostr.25993s0004, Bostr.12722s0030, Bostr.24513s0128, Bostr.12659s0029, Bostr.26527s0353, Bostr.10689s0130, Bostr.15697s0450, Bostr.29344s0001, Bostr.2902s0366, Bostr.26959s0405, Bostr.12659s0295, Bostr.0568s0015, Bostr.0597s0098, Bostr.4824s0045, Bostr.30275s0416, Bostr.26675s0346, Bostr.13129s0343, Bostr.29827s0122,
Bostr.22252s0095, Bostr.25993s0174, Bostr.25219s0383, Bostr.7867s1423, Bostr.12302s0083, Bostr.3288s0119, Bostr.7867s0160, Bostr.18473s0075, Bostr.0556s0067, Bostr.25542s0018, Bostr.25993s0330, Bostr.26833s0528, Bostr.0568s0146, Bostr.25219s0337, Bostr.26833s0428, Bostr.9345s0008, Bostr.5022s0010, Bostr.28625s0178, Bostr.10273s0431, Bostr.19424s0359, Bostr.26959s0231, Bostr.3288s0053, Bostr.25993s0224, Bostr.0556s0066, Bostr.26833s0088,
Bostr.7867s1209, Bostr.10273s0216, Bostr.7128s0477, Bostr.10058s0037, Bostr.3288s0214, Bostr.26833s0304, Bostr.0899s0003, Bostr.20129s0296, Bostr.25219s0113, Bostr.24513s0112, Bostr.30275s0162, Bostr.20055s0076, Bostr.19424s0210, Bostr.3359s0135, Bostr.18351s0073, Bostr.2902s0156, Bostr.20129s0536, Bostr.13129s0100, Bostr.26675s0059, Bostr.7867s0830, Bostr.23794s0474, Bostr.7903s0070, Bostr.9345s0019, Bostr.11793s0037, Bostr.28625s0293,
Bostr.19424s0957, Bostr.26959s0005, Bostr.23794s0854, Bostr.27895s0047, Bostr.2902s0034, Bostr.6758s0002, Bostr.18473s0194, Bostr.2902s0162, Bostr.24513s0132, Bostr.24399s0014, Bostr.26527s0442, Bostr.13158s0066, Bostr.26675s0294, Bostr.7903s0063, Bostr.13671s0484, Bostr.22157s0150, Bostr.23794s0266, Bostr.30275s0009, Bostr.10689s0064, Bostr.13129s0490, Bostr.4825s0015, Bostr.7903s0144, Bostr.6251s0057, Bostr.10040s0196, Bostr.7867s0828,
Bostr.19046s0026, Bostr.26675s0217, Bostr.29827s0034, Bostr.1601s0004, Bostr.26527s0430, Bostr.22252s0108, Bostr.20129s0191, Bostr.6864s0239, Bostr.0568s0372, Bostr.7128s0240, Bostr.22252s0094, Bostr.0556s0094, Bostr.13208s0034, Bostr.13129s0172, Bostr.10199s0077, Bostr.3640s0088, Bostr.18473s0347, Bostr.5763s0014, Bostr.18473s0090, Bostr.29827s0150, Bostr.26527s0192, Bostr.26959s0173, Bostr.0568s0320, Bostr.20910s0012, Bostr.6864s0169,
Bostr.30275s0373, Bostr.20903s0109, Bostr.19424s0829, Bostr.3148s0132, Bostr.7128s0016, Bostr.7128s0576, Bostr.2983s0150, Bostr.18473s0046, Bostr.7903s0078, Bostr.26675s0405, Bostr.26833s0938, Bostr.7200s0061, Bostr.2199s0002, Bostr.2199s0015, Bostr.29044s0040, Bostr.3279s0026, Bostr.5763s0068, Bostr.23794s0726, Bostr.10273s0218, Bostr.29223s0040, Bostr.19424s0788, Bostr.23794s0262, Bostr.12722s0036, Bostr.20129s0119, Bostr.2570s0123,
Bostr.2570s0159, Bostr.3877s0058, Bostr.12659s0232, Bostr.30275s0321, Bostr.26833s0527, Bostr.23794s0357, Bostr.22252s0310, Bostr.15697s0160, Bostr.19424s0361, Bostr.20505s0070, Bostr.22252s0127, Bostr.7867s1398, Bostr.6864s0036, Bostr.26833s0736, Bostr.29223s0108, Bostr.25542s0035, Bostr.20505s0042, Bostr.29223s0145, Bostr.7305s0031, Bostr.6864s0138, Bostr.7867s1299, Bostr.0568s0035, Bostr.13158s0174, Bostr.7867s0478, Bostr.20129s0066,
Bostr.19424s0424, Bostr.0556s0004, Bostr.9017s0012, Bostr.2902s0367, Bostr.20129s0446, Bostr.0556s0123, Bostr.26527s0040, Bostr.30057s0063, Bostr.0556s0328, Bostr.2021s0123, Bostr.25542s0123, Bostr.30275s0476, Bostr.26527s0131, Bostr.26326s0073, Bostr.0568s0490, Bostr.2902s0144, Bostr.26675s0313, Bostr.16335s0080, Bostr.30275s0262, Bostr.1040s0058, Bostr.25219s0309, Bostr.0124s0085, Bostr.2199s0018, Bostr.2128s0171, Bostr.15697s0115,
Bostr.25219s0117, Bostr.29246s0042, Bostr.13129s0483, Bostr.6758s0047, Bostr.1460s0135, Bostr.12659s0302, Bostr.15774s0239, Bostr.26959s0153, Bostr.25219s0003, Bostr.7128s0270, Bostr.0124s0181, Bostr.7867s0575, Bostr.28625s0292, Bostr.3359s0165, Bostr.23794s0476, Bostr.2570s0028, Bostr.29223s0082, Bostr.26833s0864, Bostr.10199s0118, Bostr.23794s0352, Bostr.2570s0055, Bostr.10064s0006, Bostr.23794s0607, Bostr.12659s0284, Bostr.2618s0031,
Bostr.15697s0304, Bostr.4824s0071, Bostr.13671s0458, Bostr.13158s0213, Bostr.2902s0364, Bostr.25542s0177, Bostr.3640s0014, Bostr.0568s0338, Bostr.0556s0317, Bostr.18351s0012, Bostr.15697s0451, Bostr.3640s0040, Bostr.26675s0347, Bostr.0568s0541, Bostr.26959s0435, Bostr.2902s0286, Bostr.7128s0287, Bostr.15697s0088, Bostr.19424s0660, Bostr.25993s0159, Bostr.20129s0533, Bostr.19424s0991, Bostr.26833s0338, Bostr.20129s0390, Bostr.19424s0725,
Bostr.7365s0055, Bostr.29223s0127, Bostr.23794s0422, Bostr.18473s0032, Bostr.13083s0047, Bostr.7128s0024, Bostr.13218s0001, Bostr.10273s0163, Bostr.23794s0526, Bostr.28625s0297, Bostr.13129s0500, Bostr.3288s0168, Bostr.3359s0030, Bostr.10273s0073, Bostr.20129s0535, Bostr.15697s0187, Bostr.26833s0269, Bostr.25463s0394, Bostr.29827s0082, Bostr.19424s1124, Bostr.26675s0193, Bostr.29827s0237, Bostr.4825s0017, Bostr.6758s0075, Bostr.10273s0333,
Bostr.0568s0526, Bostr.0556s0793, Bostr.7128s0691, Bostr.7903s0062, Bostr.26527s0391, Bostr.21132s0013, Bostr.1460s0021, Bostr.3148s0270, Bostr.25993s0077, Bostr.2570s0067, Bostr.19427s0008, Bostr.23794s0202, Bostr.0568s0254, Bostr.2570s0241, Bostr.9345s0057, Bostr.13158s0149, Bostr.15774s0102, Bostr.10273s0126, Bostr.26833s0033, Bostr.23794s0613, Bostr.0568s0267, Bostr.30275s0322, Bostr.22252s0164, Bostr.22252s0107, Bostr.26675s0208,
Bostr.2902s0285, Bostr.13129s0117, Bostr.7128s0277, Bostr.20129s0044, Bostr.2128s0084, Bostr.18351s0223, Bostr.25542s0036, Bostr.7867s0976, Bostr.2570s0317, Bostr.20129s0445, Bostr.13129s0055, Bostr.18473s0260, Bostr.13671s0174, Bostr.26326s0094, Bostr.0568s0475, Bostr.12659s0120, Bostr.2128s0040, Bostr.22252s0198, Bostr.10273s0168, Bostr.0556s0320, Bostr.2902s0220, Bostr.7867s0834, Bostr.3640s0004, Bostr.7867s1509, Bostr.18473s0385,
Bostr.18351s0255, Bostr.3640s0100, Bostr.27895s0038, Bostr.23794s0568, Bostr.7128s0606, Bostr.13175s0034, Bostr.26833s0153, Bostr.3359s0042, Bostr.7128s0552, Bostr.7867s0831, Bostr.20903s0174, Bostr.25219s0344, Bostr.5325s0043, Bostr.0697s0105, Bostr.8705s0001, Bostr.25219s0258, Bostr.26675s0384, Bostr.12659s0198, Bostr.20903s0070, Bostr.26675s0263, Bostr.25993s0181, Bostr.25993s0243, Bostr.0556s0114, Bostr.30275s0288, Bostr.7128s0251,
Bostr.0568s0470, Bostr.24399s0001, Bostr.10064s0047, Bostr.25993s0060, Bostr.12659s0002, Bostr.16335s0074, Bostr.26833s0712, Bostr.7867s0973, Bostr.7867s0608, Bostr.19424s0427, Bostr.25993s0293, Bostr.7128s0130, Bostr.7867s0653, Bostr.0124s0014, Bostr.18473s0362, Bostr.13158s0354, Bostr.18351s0036, Bostr.18473s0101, Bostr.26833s0447, Bostr.7128s0239, Bostr.3148s0011, Bostr.0568s0395, Bostr.19424s0677, Bostr.1460s0188, Bostr.7867s1251,
Bostr.7867s0532, Bostr.15697s0085, Bostr.13671s0257, Bostr.30275s0475, Bostr.30275s0335, Bostr.10273s0284, Bostr.7921s0001, Bostr.13129s0452, Bostr.13671s0258, Bostr.7128s0153, Bostr.13129s0472, Bostr.26527s0081, Bostr.13671s0352, Bostr.6864s0233, Bostr.25463s0395, Bostr.7867s0580, Bostr.22252s0189, Bostr.13129s0353, Bostr.2570s0053, Bostr.25993s0570, Bostr.19424s0842, Bostr.7305s0088, Bostr.2618s0027, Bostr.13208s0005, Bostr.1040s0023,
Bostr.20129s0120, Bostr.13671s0298, Bostr.25542s0003, Bostr.24513s0056, Bostr.22252s0060, Bostr.18473s0093, Bostr.26833s0650, Bostr.20505s0181, Bostr.26833s0609, Bostr.0568s0124, Bostr.30275s0200, Bostr.1460s0134, Bostr.19424s1121, Bostr.28625s0144, Bostr.26326s0104, Bostr.7867s1272, Bostr.15697s0196, Bostr.19424s0808, Bostr.6864s0128, Bostr.26833s0526, Bostr.19424s0450, Bostr.0597s0175, Bostr.7867s1261, Bostr.23794s0598, Bostr.26675s0037,
Bostr.7867s0513, Bostr.24513s0224, Bostr.10040s0100, Bostr.0124s0138, Bostr.7305s0003, Bostr.13175s0101, Bostr.13208s0032, Bostr.0568s0144, Bostr.9345s0064, Bostr.25993s0289, Bostr.0568s0068, Bostr.25542s0160, Bostr.25219s0336, Bostr.18473s0066, Bostr.7867s1403, Bostr.26675s0060, Bostr.7365s0046, Bostr.28625s0032, Bostr.20055s0043, Bostr.3359s0164, Bostr.20055s0040, Bostr.7867s0470, Bostr.2128s0006, Bostr.2902s0372, Bostr.17016s0004,
Bostr.1460s0189, Bostr.7867s1406, Bostr.29223s0050, Bostr.19424s0526, Bostr.14419s0061, Bostr.7128s0258, Bostr.11568s0012, Bostr.3288s0169, Bostr.7128s0376, Bostr.4824s0062, Bostr.3148s0142, Bostr.7128s0363, Bostr.13404s0004, Bostr.26527s0336, Bostr.15697s0423, Bostr.28243s0060, Bostr.7128s0025, Bostr.27895s0074, Bostr.23794s0353, Bostr.16335s0073, Bostr.25463s0156, Bostr.20129s0204, Bostr.12659s0290, Bostr.15697s0072, Bostr.22252s0279,
Bostr.12302s0104, Bostr.7200s0024, Bostr.7867s1157, Bostr.23794s0649, Bostr.0556s0098, Bostr.1460s0072, Bostr.19424s0848, Bostr.26527s0041, Bostr.13175s0021, Bostr.22252s0135, Bostr.0597s0122, Bostr.7903s0136, Bostr.25993s0506, Bostr.6251s0103, Bostr.15697s0186, Bostr.26527s0441, Bostr.7128s0278, Bostr.13129s0062, Bostr.26527s0050, Bostr.7903s0069, Bostr.10040s0028, Bostr.15697s0162, Bostr.23794s0419, Bostr.7128s0061, Bostr.6864s0045,
Bostr.0597s0114, Bostr.8819s0058, Bostr.7128s0607, Bostr.22157s0083, Bostr.0124s0013, Bostr.19424s0162, Bostr.1460s0110, Bostr.2983s0144, Bostr.7365s0057, Bostr.18351s0017, Bostr.7867s0990, Bostr.7305s0083, Bostr.13208s0033, Bostr.20903s0062, Bostr.23794s0531, Bostr.0568s0149, Bostr.23794s0054, Bostr.2128s0154, Bostr.13175s0031, Bostr.7867s0232, Bostr.0697s0021, Bostr.1460s0194, Bostr.1460s0031, Bostr.26833s0427, Bostr.22252s0274,
Bostr.19424s0903, Bostr.7867s1597, Bostr.0568s0509, Bostr.1460s0156, Bostr.25219s0276, Bostr.2128s0123, Bostr.3288s0082, Bostr.25460s0003, Bostr.19424s0705, Bostr.10199s0101, Bostr.0568s0373, Bostr.0124s0066, Bostr.0568s0139, Bostr.13129s0215, Bostr.2128s0127, Bostr.9345s0043, Bostr.19424s0969, Bostr.15697s0229, Bostr.12659s0212, Bostr.13129s0162, Bostr.3288s0213, Bostr.20129s0538, Bostr.22252s0136, Bostr.10689s0008, Bostr.7867s1034,
Bostr.2021s0109, Bostr.5763s0055, Bostr.25993s0223, Bostr.12659s0009, Bostr.25463s0102, Bostr.15697s0382, Bostr.18473s0012, Bostr.28243s0005, Bostr.20129s0495, Bostr.0556s0682, Bostr.25219s0124, Bostr.28625s0295, Bostr.10273s0443, Bostr.0124s0086, Bostr.3359s0106, Bostr.13083s0066, Bostr.0556s0115, Bostr.26959s0267, Bostr.0597s0103, Bostr.13129s0255, Bostr.25993s0274, Bostr.15774s0223, Bostr.18351s0061, Bostr.19424s0796, Bostr.10199s0140,
Bostr.25463s0193, Bostr.19424s0990, Bostr.15697s0455, Bostr.19424s0174, Bostr.19046s0078, Bostr.7128s0461, Bostr.3288s0052, Bostr.24399s0036, Bostr.30275s0240, Bostr.22157s0057, Bostr.28625s0197, Bostr.25993s0067, Bostr.13129s0074, Bostr.3359s0134, Bostr.13671s0048, Bostr.13671s0244, Bostr.26675s0124, Bostr.0568s0024, Bostr.6864s0211, Bostr.26833s0554, Bostr.13671s0242, Bostr.25219s0334, Bostr.0697s0152, Bostr.14419s0062, Bostr.13129s0163,
Bostr.25993s0270, Bostr.8819s0014, Bostr.10273s0471, Bostr.20505s0075, Bostr.13129s0075, Bostr.7867s1393, Bostr.25993s0367, Bostr.0556s0331, Bostr.28625s0190, Bostr.10273s0462, Bostr.7128s0252, Bostr.7903s0030, Bostr.13671s0387, Bostr.18473s0319, Bostr.19424s0789, Bostr.11793s0036, Bostr.2392s0036, Bostr.28625s0198, Bostr.22252s0112, Bostr.19424s1131, Bostr.7867s0956, Bostr.1460s0029, Bostr.6864s0165, Bostr.0556s0526, Bostr.3148s0037,
Bostr.25993s0030, Bostr.7128s0021, Bostr.26675s0437, Bostr.0697s0153, Bostr.3148s0061, Bostr.27991s0078, Bostr.7867s1101, Bostr.15774s0039, Bostr.23794s0372, Bostr.26675s0122, Bostr.0556s0585, Bostr.23794s0708, Bostr.10040s0101, Bostr.7128s0066, Bostr.26833s0260, Bostr.26675s0279, Bostr.18473s0334, Bostr.21942s0016, Bostr.23794s0608, Bostr.26833s0587, Bostr.7128s0034, Bostr.23794s0525, Bostr.25993s0116, Bostr.2128s0166, Bostr.13158s0272,
Bostr.28625s0149, Bostr.19424s0534, Bostr.26675s0436, Bostr.20505s0178, Bostr.5022s0108, Bostr.26959s0404, Bostr.26959s0417, Bostr.13158s0106, Bostr.23794s0162, Bostr.7867s0148, Bostr.12659s0003, Bostr.7867s0949, Bostr.5325s0009, Bostr.2570s0095, Bostr.20129s0529, Bostr.2128s0056, Bostr.2902s0356, Bostr.0124s0038

Regulon: Bostr.28625s0015 targets
